Tp7g35640 targets (part 2 of 2)
Thellungiella parvula, PlantRegMap

Method: promoter scan with the factor's binding motif, no further support

Genes with the motif in their promoter, continued:
Tp5g28070, Tp3g13150, Tp3g04120, Tp3g21920, Tp6g29500, Tp1g16440, Tp5g24140, Tp5g05810, Tp2g05470, Tp5g28790, Tp3g19270, Tp7g04010, Tp4g16420, Tp2g18870, Tp5g14280, Tp7g35440, Tp2g08760, Tp4g19080, Tp6g11930, Tp4g10000, Tp2g15680, Tp7g22220, Tp4g06290, Tp1g33080, Tp5g12920,
Tp1g11950, Tp6g35020, Tp3g17550, Tp2g23890, Tp2g30050, Tp6g35620, Tp2g29030, Tp3g06770, Tp5g19900, Tp6g38950, Tp7g22660, Tp6g31940, Tp3g07140, Tp3g10310, Tp5g16340, Tp6g25490, Tp1g07240, Tp4g18410, Tp1g15170, Tp2g12040, Tp1g23770, Tp6g11850, Tp6g00540, Tp5g28150, Tp6g37880,
Tp7g27000, Tp7g28510, Tp1g08730, Tp6g05390, Tp2g08380, Tp5g08880, Tp3g06580, Tp5g25180, Tp3g14100, Tp2g07620, Tp2g14890, Tp6g15710, Tp5g29190, Tp1g04700, Tp5g12600, Tp3g08030, Tp3g31090, Tp4g20570, Tp3g11550, Tp1g20510, Tp6g24850, Tp5g00130, Tp2g27550, Tp7g15030, Tp2g23200,
Tp2g08610, Tp7g08760, Tp4g20560, Tp6g02150, Tp4g15830, Tp6g38300, Tp1g28680, Tp6g25410, Tp7g33220, Tp1g16010, Tp6g33210, Tp1g03560, Tp6g28130, Tp1g00670, Tp5g30590, Tp3g18290, Tp5g32170, Tp4g26360, Tp2g05940, Tp4g12840, Tp2g03670, Tp7g12410, Tp4g25480, Tp5g30200, Tp7g19210,
Tp2g04710, Tp5g24450, Tp7g37300, Tp2g26760, Tp3g08700, Tp2g22180, Tp3g15150, Tp1g13520, Tp1g05990, Tp4g10900, Tp6g36960, Tp6g01220, Tp4g20500, Tp1g36610, Tp2g11850, Tp6g19590, Tp6g31060, Tp6g17850, Tp4g18670, Tp3g32320, Tp7g23260, Tp7g32500, Tp1g23980, Tp5g25650, Tp1g25320,
Tp1g23450, Tp4g17130, Tp4g12640, Tp5g33840, Tp1g27600, Tp3g00070, Tp1g38080, Tp7g05690, Tp4g20430, Tp6g14650, Tp6g31090, Tp6g28300, Tp2g29780, Tp3g01540, Tp4g15150, Tp6g25830, Tp6g24660, Tp5g00250, Tp5g17360, Tp1g09370, Tp2g16450, Tp1g14940, Tp6g00980, Tp4g16520, Tp4g26200,
Tp2g00040, Tp3g08320, Tp7g00460, Tp2g00930, Tp4g00170, Tp1g28450, Tp5g10940, Tp5g13140, Tp1g01640, Tp6g13540, Tp2g29760, Tp1g33890, Tp7g15320, Tp2g17410, Tp7g24180, Tp5g28750, Tp3g06680, Tp6g05620, Tp1g21670, Tp7g36870, Tp1g23910, Tp1g04910, Tp2g29950, Tp5g16970, Tp2g01180,
Tp1g23780, Tp5g04970, Tp5g11240, Tp5g09230, Tp3g10550, Tp1g15650, Tp3g15510, Tp3g24920, Tp7g14550, Tp2g06990, Tp2g14390, Tp3g15940, Tp2g06720, Tp1g39880, Tp1g13970, Tp1g22880, Tp2g17440, Tp5g32290, Tp6g25780, Tp7g28810, Tp4g17200, Tp3g30490, Tp2g03610, Tp6g19480, Tp3g03490,
Tp3g05390, Tp1g01160, Tp1g41660, Tp5g12720, Tp3g30270, Tp5g27580, Tp3g04370, Tp7g00060, Tp6g00830, Tp4g15440, Tp5g20520, Tp1g01850, Tp5g14300, Tp4g17590, Tp2g15770, Tp7g28770, Tp4g29900, Tp7g15570, Tp1g34080, Tp3g06850, Tp6g23260, Tp6g25310, Tp4g11670, Tp3g32040, Tp4g18600,
Tp1g34670, Tp1g20530, Tp5g18490, Tp4g19840, Tp3g10720, Tp5g09410, Tp6g09600, Tp6g28410, Tp1g16040, Tp5g04340, Tp5g05740, Tp6g15670, Tp6g35060, Tp5g16350, Tp4g26000, Tp1g13450, Tp7g37130, Tp7g20740, Tp7g30420, Tp7g33940, Tp4g18050, Tp6g24570, Tp6g31970, Tp5g14610, Tp6g08150,
Tp1g10350, Tp4g04680, Tp2g25850, Tp7g18650, Tp4g05430, Tp1g15890, Tp5g34040, Tp3g11030, Tp1g19790, Tp1g20840, Tp2g21450, Tp1g33790, Tp5g10980, Tp3g32410, Tp6g15390, Tp7g06540, Tp1g39330, Tp6g32140, Tp3g12470, Tp2g10480, Tp3g07900, Tp7g25840, Tp5g01490, Tp4g11410, Tp7g23150,
Tp2g18580, Tp5g23640, Tp4g23490, Tp5g25710, Tp7g22340, Tp5g11110, Tp6g20920, Tp5g09710, Tp2g26300, Tp5g19240, Tp4g25610, Tp2g05110, Tp5g29990, Tp1g22580, Tp5g12860, Tp2g02240, Tp7g04300, Tp6g37470, Tp1g02530, Tp3g10430, Tp4g14690, Tp7g28220, Tp6g30670, Tp4g24700, Tp6g07110,
Tp6g26160, Tp6g20430, Tp6g06300, Tp5g20990, Tp7g13860, Tp1g00600, Tp2g21280, Tp4g04360, Tp2g00840, Tp7g05190, Tp1g35580, Tp4g20940, Tp3g05010, Tp6g22620, Tp1g23160, Tp6g22680, Tp6g33010, Tp1g14020, Tp2g08530, Tp1g34200, Tp2g27840, Tp1g14250, Tp3g09580, Tp3g02550, Tp5g27210,
Tp5g31400, Tp5g30670, Tp7g29180, Tp3g21850, Tp6g36250, Tp6g19880, Tp3g18500, Tp6g36240, Tp7g12300, Tp6g31590, Tp6g22840, Tp4g18620, Tp5g09280, Tp7g26060, Tp4g29860, Tp6g19580, Tp3g33370, Tp5g28780, Tp4g22060, Tp1g00540, Tp6g24790, Tp7g03260, Tp1g16820, Tp3g22510, Tp7g36760,
Tp3g08540, Tp1g19410, Tp2g29430, Tp1g02630, Tp2g22110, Tp6g05900, Tp6g35400, Tp1g13660, Tp2g29700, Tp3g21760, Tp6g31700, Tp7g01830, Tp2g27010, Tp7g25400, Tp6g15910, Tp4g18720, Tp6g05660, Tp4g18960, Tp5g35940, Tp4g10010, Tp7g29860, Tp1g40440, Tp6g33140, Tp2g21060, Tp1g03960,
Tp6g33120, Tp5g16750, Tp3g12600, Tp5g33270, Tp1g04470, Tp1g21230, Tp1g38520, Tp6g00710, Tp6g01850, Tp7g13800, Tp6g04180, Tp1g15430, Tp6g03140, Tp7g32880, Tp7g37220, Tp1g17770, Tp3g24330, Tp3g22640, Tp6g04830, Tp2g27000, Tp1g28500, Tp2g11500, Tp2g19010, Tp7g30520, Tp6g15340,
Tp1g06900, Tp6g03240, Tp2g15960, Tp2g24030, Tp7g24130, Tp7g14590, Tp4g28630, Tp1g00350, Tp7g20640, Tp4g14660, Tp1g31190, Tp7g35800, Tp4g15480, Tp2g30280, Tp2g27850, Tp3g17260, Tp1g41520, Tp7g01090, Tp2g00530, Tp1g22410, Tp1g30130, Tp3g30170, Tp4g20730, Tp1g23330, Tp4g12270,
Tp1g12040, Tp5g25480, Tp6g27620, Tp2g01110, Tp6g38500, Tp7g01660, Tp7g01130, Tp7g26900, Tp4g05550, Tp6g32030, Tp6g04050, Tp4g01680, Tp6g27290, Tp5g04090, Tp6g15360, Tp1g37550, Tp6g40690, Tp3g26260, Tp1g20820, Tp7g00140, Tp6g05580, Tp3g20120, Tp5g22440, Tp6g31850, Tp1g04610,
Tp3g21310, Tp6g24910, Tp6g23750, Tp5g23190, Tp4g04110, Tp7g02080, Tp7g27980, Tp5g06380, Tp4g19580, Tp3g16090, Tp6g11150, Tp1g05160, Tp1g03010, Tp6g19190, Tp4g01330, Tp1g23410, Tp2g00710, Tp2g10570, Tp2g21850, Tp6g06760, Tp6g22030, Tp7g25020, Tp2g24630, Tp7g07190, Tp7g32200,
Tp6g22880, Tp2g08940, Tp5g24920, Tp3g00960, Tp2g24040, Tp3g09510, Tp4g04450, Tp7g34140, Tp5g14420, Tp1g19640, Tp2g30340, Tp5g29030, Tp4g04070, Tp6g04540, Tp6g10790, Tp2g10330, Tp7g23980, Tp3g29350, Tp6g10610, Tp7g33000, Tp3g20610, Tp5g24120, Tp5g33140, Tp6g22600, Tp2g28760,
Tp5g03070, Tp2g11660, Tp1g02270, Tp4g01710, Tp4g07910, Tp2g08780, Tp5g34900, Tp7g01750, Tp6g14730, Tp6g31250, Tp7g13890, Tp5g26830, Tp1g03100, Tp1g00950, Tp1g01540, Tp2g11890, Tp2g24350, Tp4g24130, Tp4g29590, Tp6g41050, Tp4g21330, Tp6g05690, Tp6g28950, Tp6g01170, Tp6g17730,
Tp3g16510, Tp5g30410, Tp3g22410, Tp3g09660, Tp7g03750, Tp4g14330, Tp6g31040, Tp4g14120, Tp5g11620, Tp3g23080, Tp2g04530, Tp7g25370, Tp5g11560, Tp7g05370, Tp3g15960, Tp1g01650, Tp7g16460, Tp5g06610, Tp1g27270, Tp5g26740, Tp4g18370, Tp2g08830, Tp5g04850, Tp2g26980, Tp4g13320,
Tp6g06160, Tp6g25540, Tp4g14020, Tp2g30000, Tp1g36620, Tp1g03150, Tp3g18880, Tp6g19100, Tp7g22960, Tp5g29970, Tp7g22410, Tp6g07050, Tp6g38140, Tp1g03020, Tp3g02190, Tp2g02860, Tp2g04670, Tp3g08950, Tp4g18800, Tp4g14670, Tp3g33540, Tp5g12420, Tp4g08750, Tp1g40260, Tp4g27210,
Tp7g15840, Tp1g13170, Tp2g27910, Tp7g06570, Tp1g11720, Tp1g13710, Tp6g19450, Tp1g01880, Tp2g10490, Tp1g35480, Tp6g38110, Tp5g06660, Tp1g08140, Tp4g00890, Tp7g07090, Tp5g07790, Tp5g15750, Tp5g02480, Tp7g27200, Tp4g27190, Tp1g32340, Tp2g21690, Tp6g17930, Tp3g01580, Tp3g01570,
Tp3g06000, Tp4g21340, Tp6g38100, Tp1g17760, Tp7g29590, Tp1g36990, Tp6g20810, Tp7g01290, Tp2g05490, Tp5g16450, Tp4g21550, Tp1g08550, Tp1g01890, Tp6g23010, Tp7g26910, Tp4g22190, Tp6g27920, Tp6g19680, Tp5g25440, Tp7g13630, Tp1g17020, Tp6g20330, Tp6g36550, Tp6g34870, Tp3g13030,
Tp3g20160, Tp3g33430, Tp2g05030, Tp5g25570, Tp7g34790, Tp4g22070, Tp5g14910, Tp4g04780, Tp3g11840, Tp5g02160, Tp7g18600, Tp3g08260, Tp3g05330, Tp7g28790, Tp2g18370, Tp6g20080, Tp7g25880, Tp5g31420, Tp1g29890, Tp4g00710, Tp1g07590, Tp2g05870, Tp4g15780, Tp1g18020, Tp4g00550,
Tp5g07830, Tp1g38000, Tp7g18270, Tp3g23980, Tp5g31850, Tp1g15060, Tp5g30230, Tp1g26540, Tp4g28030, Tp7g21140, Tp5g16130, Tp6g03900, Tp5g16650, Tp7g26680, Tp2g24010, Tp4g04100, Tp5g21030, Tp3g19620, Tp3g14060, Tp7g19700, Tp2g29470, Tp6g06740, Tp1g13440, Tp4g04890, Tp7g16060,
Tp1g30590, Tp4g14650, Tp6g14590, Tp2g16300, Tp3g08740, Tp1g09890, Tp7g01430, Tp4g28070, Tp7g30330, Tp2g09280, Tp6g13000, Tp5g02190, Tp5g14110, Tp3g23870, Tp1g17960, Tp4g04430, Tp3g08490, Tp6g00280, Tp1g26250, Tp5g10870, Tp7g31740, Tp2g27230, Tp1g35380, Tp3g08170, Tp6g15690,
Tp1g19190, Tp7g18280, Tp7g11290, Tp7g35730, Tp2g18140, Tp1g17270, Tp1g26910, Tp5g30260, Tp3g33950, Tp6g01390, Tp2g02180, Tp7g24200, Tp2g01740, Tp1g23280, Tp6g25670, Tp3g07610, Tp5g30510, Tp2g25010, Tp1g00960, Tp1g24650, Tp7g33710, Tp3g22320, Tp1g08650, Tp7g37030, Tp3g31210,
Tp4g17660, Tp3g22330, Tp1g29380, Tp7g25850, Tp3g03730, Tp6g19130, Tp1g08560, Tp4g15350, Tp5g35820, Tp6g28990, Tp3g06120, Tp7g18190, Tp6g33590, Tp4g16250, Tp5g16420, Tp1g19140, Tp1g22660, Tp2g30450, Tp2g09460, Tp2g15140, Tp4g26180, Tp6g03930, Tp1g17470, Tp5g02580, Tp5g31820,
Tp4g25010, Tp3g13470, Tp5g33670, Tp3g26310, Tp3g10760, Tp1g41500, Tp1g11340, Tp6g26200, Tp4g26840, Tp5g04380, Tp6g20000, Tp1g28610, Tp1g16960, Tp6g30390, Tp6g40740, Tp7g18520, Tp6g09760, Tp1g09970, Tp7g35100, Tp5g35230, Tp3g02120, Tp2g16680, Tp2g13090, Tp5g07740, Tp7g00870,
Tp6g32180, Tp5g13550, Tp7g27240, Tp5g24770, Tp1g14370, Tp4g11910, Tp6g31240, Tp2g02000, Tp3g06080, Tp1g18370, Tp2g08270, Tp6g30430, Tp6g35770, Tp5g03870, Tp2g17120, Tp5g03080, Tp1g20780, Tp7g22560, Tp7g20840, Tp4g10330, Tp6g28100, Tp5g31510, Tp4g13390, Tp5g10390, Tp6g05630,
Tp7g29960, Tp1g17140, Tp1g13310, Tp5g02440, Tp4g28200, Tp4g25300, Tp2g10920, Tp4g20250, Tp4g16650, Tp6g33040, Tp3g02740, Tp5g35100, Tp3g13760, Tp5g00950, Tp5g16890, Tp1g14860, Tp4g24810, Tp7g28660, Tp2g26540, Tp2g10060, Tp5g10670, Tp5g28800, Tp3g15390, Tp3g13900, Tp6g30770,
Tp6g38310, Tp2g07870, Tp1g37520, Tp4g00150, Tp4g02780, Tp3g14240, Tp3g15910, Tp1g16650, Tp3g19540, Tp5g29440, Tp1g40270, Tp7g32120, Tp1g20990, Tp3g33580, Tp5g23840, Tp4g08380, Tp7g27220, Tp1g30260, Tp6g28870, Tp1g29440, Tp5g18280, Tp7g33670, Tp5g35000, Tp3g15900, Tp5g13920,
Tp6g34840, Tp5g19910, Tp3g23480, Tp4g01880, Tp6g28070, Tp3g22360, Tp7g33860, Tp1g00200, Tp2g11260, Tp2g01230, Tp6g34520, Tp7g23330, Tp4g20540, Tp2g23330, Tp2g29410, Tp3g21580, Tp7g33730, Tp3g04130, Tp7g16480, Tp3g18240, Tp6g05150, Tp1g31140, Tp7g14880, Tp2g25900, Tp4g08210,
Tp3g11380, Tp1g01620, Tp5g17290, Tp6g27820, Tp6g18240, Tp4g10920, Tp7g25610, Tp7g24500, Tp7g29920, Tp4g05010, Tp6g28340, Tp5g23040, Tp4g25990, Tp1g41770, Tp5g30890, Tp6g20700, Tp5g08070, Tp7g22210, Tp1g09900, Tp2g09620, Tp1g10290, Tp4g02980, Tp6g22150, Tp7g14430, Tp1g24870,
Tp2g07010, Tp2g19470, Tp1g34610, Tp5g22250, Tp3g08020, Tp6g14980, Tp7g18790, Tp7g15390, Tp1g23930, Tp2g00120, Tp1g10650, Tp5g21750, Tp6g30040, Tp7g00290, Tp5g27570, Tp5g09070, Tp7g21960, Tp6g06990, Tp6g30800, Tp3g08140, Tp1g23560, Tp3g18250, Tp6g04170, Tp6g08780, Tp6g16260,
Tp7g32110, Tp5g05210, Tp7g29340, Tp6g14480, Tp6g32040, Tp5g30990, Tp5g23240, Tp2g10230, Tp4g22990, Tp1g04690, Tp2g00770, Tp7g27710, Tp1g05520, Tp3g16550, Tp7g34320, Tp6g31830, Tp5g21700, Tp2g20030, Tp5g30100, Tp5g31760, Tp2g17450, Tp1g01730, Tp1g39810, Tp5g26860, Tp1g36030,
Tp6g04070, Tp3g15290, Tp3g24440, Tp3g03050, Tp6g01460, Tp1g21920, Tp2g14460, Tp2g11420, Tp6g26650, Tp1g16090, Tp5g25930, Tp7g01970, Tp5g05650, Tp3g04550, Tp7g01230, Tp3g18100, Tp4g12400, Tp2g09800, Tp4g00880, Tp6g03840, Tp4g12340, Tp3g17880, Tp6g24330, Tp4g25210, Tp1g29250,
Tp3g08960, Tp3g04800, Tp1g08460, Tp2g22430, Tp1g28070, Tp2g15200, Tp7g31000, Tp1g29900, Tp6g09730, Tp2g06210, Tp7g15800, Tp5g16250, Tp4g01660, Tp2g22890, Tp5g34010, Tp6g08640, Tp6g28380, Tp6g23090, Tp6g12990, Tp1g24160, Tp7g13020, Tp2g08030, Tp4g20030, Tp6g26530, Tp7g32910,
Tp6g18000, Tp5g33180, Tp5g01350, Tp3g22430, Tp5g13290, Tp3g15620, Tp1g18910, Tp6g06000, Tp4g26970, Tp5g16180, Tp1g18380, Tp6g36970, Tp5g13910, Tp7g22450, Tp1g28010, Tp1g36210, Tp3g06900, Tp6g35130, Tp5g24960, Tp3g13460, Tp2g05370, Tp4g19950, Tp7g09210, Tp2g01190, Tp7g29350,
Tp1g21180, Tp7g36560, Tp6g16150, Tp5g30900, Tp6g01900, Tp3g32250, Tp5g32580, Tp6g11600, Tp3g12360, Tp4g15170, Tp2g07890, Tp3g16150, Tp7g11400, Tp5g19120, Tp7g36950, Tp2g30380, Tp5g01310, Tp3g30630, Tp7g33550, Tp7g21990, Tp6g21080, Tp4g22960, Tp3g01770, Tp4g09050, Tp7g13080,
Tp3g29210, Tp7g00030, Tp5g14190, Tp1g16720, Tp7g06200, Tp3g18540, Tp2g26330, Tp7g21730, Tp5g14640, Tp1g25710, Tp1g19130, Tp1g06940, Tp2g13130, Tp5g02150, Tp7g31160, Tp1g23660, Tp2g27350, Tp1g31990, Tp5g12250, Tp6g07060, Tp1g37680, Tp3g14470, Tp1g04630, Tp1g11380, Tp1g21500,
Tp5g19250, Tp7g31190, Tp1g26200, Tp2g12090, Tp3g00060, Tp6g16350, Tp6g34130, Tp7g33600, Tp5g06400, Tp5g06950, Tp2g21150, Tp2g11340, Tp3g19330, Tp6g23130, Tp1g01140, Tp5g35120, Tp4g24470, Tp3g04880, Tp3g02280, Tp6g25690, Tp2g12110, Tp5g29930, Tp4g00320, Tp2g16520, Tp6g31810,
Tp2g01460, Tp4g21420, Tp2g27780, Tp3g26330, Tp4g25700, Tp6g25140, Tp2g16350, Tp7g16620, Tp3g14890, Tp1g24140, Tp5g05900, Tp6g31010, Tp3g11670, Tp5g26190, Tp7g19500, Tp3g10980, Tp2g09700, Tp1g36600, Tp6g03120, Tp5g34510, Tp1g38320, Tp5g31490, Tp6g17530, Tp2g16860, Tp2g27280,
Tp2g05670, Tp7g14540, Tp1g23840, Tp5g11600, Tp5g21960, Tp1g33070, Tp6g03110, Tp3g18920, Tp7g21940, Tp2g27360, Tp2g08620, Tp1g16500, Tp2g00110, Tp7g00840, Tp1g41540, Tp7g08670, Tp2g10550, Tp6g26190, Tp6g24710, Tp5g26170, Tp5g29490, Tp6g03980, Tp1g00530, Tp6g17520, Tp6g20250,
Tp7g22100, Tp6g31900, Tp3g33190, Tp3g03330, Tp4g15900, Tp5g13240, Tp4g11170, Tp2g12000, Tp5g00390, Tp5g28960, Tp6g18970, Tp3g32580, Tp5g25430, Tp7g02900, Tp7g36270, Tp5g13810, Tp2g04860, Tp2g23280, Tp5g24130, Tp3g10080, Tp4g08730, Tp1g08440, Tp5g22850, Tp4g16220, Tp4g17570,
Tp1g23520, Tp6g23850, Tp3g07110, Tp5g35030, Tp5g27280, Tp4g11000, Tp7g06630, Tp3g30870, Tp4g15650, Tp4g15850, Tp2g05910, Tp6g26760, Tp6g15430, Tp7g33900, Tp6g35160, Tp7g00630, Tp2g19950, Tp5g22210, Tp7g10910, Tp2g14240, Tp5g03310, Tp1g15780, Tp6g18860, Tp7g11730, Tp1g05570,
Tp5g07080, Tp3g19500, Tp2g26020, Tp5g08580, Tp4g19870, Tp1g08370, Tp1g02690, Tp7g24490, Tp2g18100, Tp4g04340, Tp5g03100, Tp5g17440, Tp5g32160, Tp6g16440, Tp1g20480, Tp5g24560, Tp2g07610, Tp1g20370, Tp6g00410, Tp7g18720, Tp7g25320, Tp6g00650, Tp1g36320, Tp2g18170, Tp3g30180,
Tp5g16480, Tp6g15760, Tp7g31440, Tp1g28660, Tp1g40000, Tp1g13160, Tp4g01500, Tp7g29700, Tp7g11510, Tp5g04250, Tp7g16140, Tp5g22620, Tp7g30490, Tp1g22610, Tp3g29700, Tp3g06780, Tp6g34700, Tp3g21460, Tp1g03380, Tp5g32210, Tp4g20070, Tp1g34820, Tp3g17110, Tp5g21990, Tp1g08660,
Tp2g19200, Tp7g07860, Tp1g29740, Tp6g29240, Tp3g14090, Tp5g24440, Tp3g07480, Tp3g24610, Tp3g06550, Tp6g02820, Tp1g08680, Tp1g00720, Tp1g16120, Tp5g05790, Tp6g27630, Tp2g25630, Tp2g27240, Tp6g35860, Tp5g32500, Tp1g26980, Tp2g23810, Tp6g01450, Tp5g18070, Tp2g23130, Tp4g11990,
Tp6g21000, Tp6g35260, Tp5g06570, Tp1g01570, Tp2g23150, Tp4g01380, Tp6g41090, Tp6g29880, Tp6g25480, Tp6g31440, Tp5g17760, Tp7g22620, Tp2g13790, Tp6g35940, Tp4g14870, Tp7g16030, Tp4g17410, Tp6g36690, Tp1g41000, Tp4g15520, Tp3g32960, Tp4g22540, Tp6g31130, Tp2g20420, Tp6g25720,
Tp2g21940, Tp3g18320, Tp2g16480, Tp5g14240, Tp1g41670, Tp4g16820, Tp6g16630, Tp1g03880, Tp7g06780, Tp1g26690, Tp1g16140, Tp7g21200, Tp1g11910, Tp2g24400, Tp3g07420, Tp5g25530, Tp6g35590, Tp1g37860, Tp1g40520, Tp3g04080, Tp3g03150, Tp3g05480, Tp5g14270, Tp6g37310, Tp2g28400,
Tp6g40150, Tp6g17760, Tp1g02940, Tp4g25200, Tp5g21670, Tp6g27430, Tp4g13340, Tp7g11800, Tp2g09290, Tp6g36090, Tp2g23580, Tp1g28170, Tp7g16150, Tp7g21380, Tp6g00910, Tp1g23890, Tp5g21050, Tp2g19720, Tp4g21520, Tp3g10190, Tp6g00390, Tp7g10870, Tp5g19590, Tp2g26870, Tp6g16970,
Tp6g38770, Tp3g04950, Tp1g04990, Tp4g29260, Tp4g01570, Tp1g01130, Tp5g12040, Tp7g02760, Tp6g15820, Tp3g23440, Tp6g01940, Tp3g21010, Tp3g32360, Tp1g22550, Tp3g14510, Tp5g10080, Tp1g19930, Tp5g08890, Tp5g18450, Tp1g15800, Tp3g25380, Tp2g28850, Tp5g02270, Tp5g34100, Tp7g15810,
Tp7g29780, Tp7g25540, Tp6g40390, Tp5g03330, Tp6g34630, Tp6g31760, Tp4g12370, Tp1g14800, Tp7g16470, Tp3g05550, Tp5g34930, Tp2g22680, Tp1g14560, Tp6g12150, Tp6g21170, Tp4g16500, Tp4g04090, Tp7g03210, Tp7g35510, Tp5g25860, Tp2g28530, Tp2g16590, Tp1g05500, Tp6g23270, Tp1g11930,
Tp4g10820, Tp2g25800, Tp6g22570, Tp5g22240, Tp1g29410, Tp6g20290, Tp2g10720, Tp2g17360, Tp7g04020, Tp3g00430, Tp7g36640, Tp3g28360, Tp1g26900, Tp3g12440, Tp5g11710, Tp7g14620, Tp6g20410, Tp1g17120, Tp1g04220, Tp7g30480, Tp2g17200, Tp5g07730, Tp5g32730, Tp6g30560, Tp6g35320,
Tp1g39050, Tp1g01580, Tp2g30060, Tp5g12510, Tp3g15840, Tp6g40460, Tp3g13980, Tp6g25890, Tp1g19500, Tp3g08750, Tp7g29990, Tp7g23070, Tp1g41290, Tp7g23760, Tp2g11870, Tp5g05410, Tp6g30840, Tp4g26290, Tp5g32530, Tp7g17840, Tp6g00070, Tp1g29830, Tp4g23140, Tp6g08900, Tp4g01650,
Tp7g16860, Tp7g33990, Tp7g23190, Tp7g20980, Tp1g27150, Tp4g16560, Tp7g33280, Tp3g13950, Tp2g13890, Tp5g30860, Tp6g21750, Tp6g32910, Tp4g24650, Tp3g11070, Tp7g29740, Tp4g26140, Tp1g08210, Tp7g27390, Tp6g11130, Tp5g32630, Tp7g28080, Tp1g24690, Tp2g15210, Tp2g21790, Tp7g32600,
Tp5g05990, Tp3g21470, Tp2g13410, Tp7g14240, Tp5g17550, Tp2g19990, Tp1g18540, Tp7g34350, Tp4g15510, Tp6g21010, Tp6g39540, Tp7g10980, Tp1g14950, Tp2g25910, Tp7g11740, Tp4g01720, Tp6g05420, Tp7g11670, Tp3g06110, Tp4g22900, Tp4g20920, Tp4g26230, Tp3g33330, Tp2g27610, Tp3g21350,
Tp2g23120, Tp5g33060, Tp6g04060, Tp4g15620, Tp7g36130, Tp5g08110, Tp3g23400, Tp5g17210, Tp5g29150, Tp1g37690, Tp2g30610, Tp7g37460, Tp1g22490, Tp1g16150, Tp7g31020, Tp3g29950, Tp2g26910, Tp6g06230, Tp6g23110, Tp3g05810, Tp5g28180, Tp5g30690, Tp4g20140, Tp5g32020, Tp3g19710,
Tp1g21640, Tp5g34390, Tp3g01340, Tp3g07710, Tp1g22840, Tp1g13610, Tp6g27450, Tp6g12640, Tp4g11190, Tp5g10590, Tp3g01410, Tp2g15790, Tp4g21580, Tp3g34110, Tp3g27810, Tp5g20500, Tp2g27020, Tp5g08790, Tp6g14930, Tp7g37480, Tp3g02540, Tp1g17670, Tp4g20060, Tp4g28580, Tp6g39120,
Tp2g15280, Tp3g01640, Tp2g14620, Tp7g18750, Tp6g13830, Tp6g17340, Tp6g16550, Tp7g15990, Tp7g28430, Tp6g29560, Tp7g30340, Tp3g24210, Tp1g37130, Tp2g00790, Tp6g24370, Tp2g03590, Tp7g26440, Tp1g22680, Tp2g13920, Tp6g05820, Tp7g25720, Tp6g26010, Tp3g32220, Tp1g41650, Tp1g08240,
Tp6g27500, Tp3g16180, Tp6g40760, Tp7g34690, Tp1g38660, Tp3g07410, Tp4g10040, Tp5g05970, Tp6g36260, Tp7g23310, Tp5g07800, Tp4g22950, Tp7g30650, Tp1g01980, Tp6g16720, Tp4g28720, Tp5g24830, Tp2g16630, Tp6g32350, Tp5g04080, Tp3g05320, Tp7g19550, Tp3g03220, Tp1g27620, Tp2g02130,
Tp2g21070, Tp1g02860, Tp1g02990, Tp7g17730, Tp2g26630, Tp7g22490, Tp2g26430, Tp1g15360, Tp1g09540, Tp3g18040, Tp4g13400, Tp5g00260, Tp1g29930, Tp6g04910, Tp3g30090, Tp1g10150, Tp4g27970, Tp1g14510, Tp5g32850, Tp3g15790, Tp1g09710, Tp2g15810, Tp6g38260, Tp4g02850, Tp6g20160,
Tp1g37580, Tp7g33700, Tp1g23460, Tp4g29180, Tp5g00550, Tp6g22340, Tp6g26820, Tp3g29820, Tp5g31980, Tp3g19770, Tp4g26350, Tp7g06340, Tp5g03920, Tp7g06610, Tp3g01320, Tp5g24990, Tp5g19950, Tp7g33930, Tp5g28920, Tp1g21430, Tp1g07690, Tp5g07450, Tp7g29220, Tp5g33470, Tp3g00100,
Tp1g22600, Tp5g23420, Tp1g01990, Tp4g03850, Tp2g27580, Tp3g30450, Tp1g22830, Tp7g14310, Tp3g16430, Tp7g21560, Tp7g33570, Tp6g37870, Tp2g09340, Tp5g00140, Tp2g00720, Tp2g02680, Tp5g08020, Tp4g09870, Tp4g22240, Tp2g15230, Tp3g09440, Tp1g19020, Tp2g29830, Tp7g29950, Tp2g06680,
Tp1g26800, Tp3g16160, Tp2g10970, Tp2g29900, Tp2g28080, Tp6g02170, Tp7g01960, Tp1g11880, Tp1g03860, Tp2g16690, Tp1g08190, Tp2g00550, Tp6g16000, Tp3g05990, Tp7g32610, Tp5g01390, Tp1g25790, Tp1g39940, Tp3g04470, Tp7g33390, Tp4g03560, Tp7g12840, Tp3g09360, Tp1g19320, Tp5g28540,
Tp1g00690, Tp1g03850, Tp7g29670, Tp3g01180, Tp3g14450, Tp7g25420, Tp4g11610, Tp6g08040, Tp2g30480, Tp1g02850, Tp6g14660, Tp6g29900, Tp3g09720, Tp4g24380, Tp5g08660, Tp6g13780, Tp4g15070, Tp4g16990
